XMP biosynthesis via de novo pathway in Defluviitoga tunisiensis

Class: Purine metabolism. Proteins placed by automatic annotation (unreviewed entries).

Sub-pathway: XMP from IMP
Step 1 of 1: IMP dehydrogenase (EC 1.1.1.205). Genes: guaB (DTL3_1296, A0A0C7NL15)
  IMP + NAD(+) + H2O = XMP + NADH + H(+) [RHEA:11708]
